Organism: Petunia axillaris
Source: MapMan bin assignment (PLAZA 5.0)

CDP-ethanolamine pathway (6):
Peaxi162Scf00315g00815, Peaxi162Scf00366g00026, Peaxi162Scf00374g00622, Peaxi162Scf00402g00512, Peaxi162Scf00889g00228, Peaxi162Scf01292g00029

Extramitochondrial phosphatidylserine decarboxylation pathway (2):
Peaxi162Scf00152g01227, Peaxi162Scf00001g00523

Mitochondrial phosphatidylserine decarboxylation pathway (7):
Peaxi162Scf00029g00326, Peaxi162Scf00050g02225, Peaxi162Scf00070g00023, Peaxi162Scf00076g00210, Peaxi162Scf00204g00620, Peaxi162Scf00688g00440, Peaxi162Scf01022g00324

Acyltransferase (2):
Peaxi162Scf00057g00625, Peaxi162Scf00021g00116

MapMan bin: Lipid metabolism > glycerolipid biosynthesis > phosphatidylethanolamine
Identifier: 5.2.4
Parent bin: Lipid metabolism > glycerolipid biosynthesis
Child terms with annotated genes: Lipid metabolism > glycerolipid biosynthesis > phosphatidylethanolamine > CDP-ethanolamine pathway (6); Lipid metabolism > glycerolipid biosynthesis > phosphatidylethanolamine > extramitochondrial phosphatidylserine decarboxylation pathway (2); Lipid metabolism > glycerolipid biosynthesis > phosphatidylethanolamine > mitochondrial phosphatidylserine decarboxylation pathway (7); Lipid metabolism > glycerolipid biosynthesis > phosphatidylethanolamine > lyso-phosphatidylethanolamine acyltransferase (LPEAT) (2)
